# Cell cycle organisation > mitosis and meiosis > chromosome segregation

Organism: Triticum aestivum
Source: MapMan bin assignment (PLAZA 5.0)

Cell cycle organisation > mitosis and meiosis > chromosome segregation > prospindle assembly factor (TPX2) (3):
- LOC123044724 (protein TPX2)
- LOC123052583 (protein TPX2)
- LOC123188533 (protein TPX2)

Cell cycle organisation > mitosis and meiosis > chromosome segregation > centromere assembly and maintenance (28):
- LOC123060483 (histone H3)
- LOC123105719 (mitotic-spindle organizing protein 1B)
- LOC123094514 (putative histone H3.3-like type 3)
- LOC123112303 (uncharacterized LOC123112303)
- LOC123113424 (serine/threonine-protein kinase Aurora-3)
- LOC123053670 (uncharacterized LOC123053670)
- LOC123114051 (mitotic-spindle organizing protein 1B)
- LOC123053071 (uncharacterized LOC123053071)
- LOC123182485 (serine/threonine-protein kinase Aurora-3)
- LOC123121825 (uncharacterized LOC123121825)
- LOC123137515 (histone H3)
- LOC123188982 (uncharacterized LOC123188982)
- LOC123188979 (uncharacterized LOC123188979)
- LOC123181897 (mitotic-spindle organizing protein 1A)
- LOC123045236 (kinetochore-associated protein KNL-2 homolog)
- LOC123123544 (mitotic-spindle organizing protein 1A)
- LOC123122938 (serine/threonine-protein kinase Aurora-3)
- LOC123045783 (uncharacterized LOC123045783)
- LOC123143953 (mitotic-spindle organizing protein 1A-like)
- LOC123189552 (uncharacterized LOC123189552)
- TraesCS2B03G0764000
- LOC123138152 (serine/threonine-protein kinase Aurora-3)
- LOC123134814 (uncharacterized LOC123134814)
- LOC123061066 (serine/threonine-protein kinase Aurora-3)
- LOC123131193 (uncharacterized LOC123131193)
- LOC123145922 (uncharacterized LOC123145922)
- LOC123182416 (histone H3)
- LOC123053070 (uncharacterized LOC123053070)

Cell cycle organisation > mitosis and meiosis > chromosome segregation > kinetochore proteins (28):
LOC123045573 LOC123049430 LOC123059679 LOC123061503 LOC123072848 LOC123075950 LOC123078576 LOC123104234 LOC123105689 LOC123105731 LOC123114018 LOC123123509 LOC123123558 LOC123127754 LOC123132088 LOC123132239 LOC123136115 LOC123136282 LOC123137494 LOC123141534 LOC123143625 LOC123143787 LOC123149531 LOC123160384 LOC123166357
LOC123179958 LOC123185523 LOC543165

Cell cycle organisation > mitosis and meiosis > chromosome segregation > microtubule destabilizing motor protein (Kinesin-13) (9):
- LOC123061178 (kinesin-like protein KIN-13A)
- LOC123061536 (kinesin-like protein KIN-13B)
- LOC123069787 (kinesin-like protein KIN-13A)
- LOC123070174 (kinesin-like protein KIN-13B)
- LOC123078257 (kinesin-like protein KIN-13A)
- LOC123078608 (kinesin-like protein KIN-13B)
- LOC123113162 (kinesin-like protein KIN-13A)
- LOC123180553 (kinesin-like protein KIN-13A)
- LOC123191561 (kinesin-like protein KIN-13A)

Identifier: 13.3.2
Parent bin: Cell cycle organisation > mitosis and meiosis
Child terms with annotated genes: Cell cycle organisation > mitosis and meiosis > chromosome segregation > prospindle assembly factor (TPX2) (3); Cell cycle organisation > mitosis and meiosis > chromosome segregation > centromere assembly and maintenance (28); Cell cycle organisation > mitosis and meiosis > chromosome segregation > kinetochore proteins (28); Cell cycle organisation > mitosis and meiosis > chromosome segregation > microtubule destabilizing motor protein (Kinesin-13) (9)
